Coenzyme metabolism > chlorophyll metabolism > chlorophyll biosynthesis > protochlorophyllide oxidoreductase (POR) activities > light-independent POR complex > component CHL-L
Sequoiadendron giganteum, MapMan bin assignment (PLAZA 5.0)

Identifier: 7.13.1.4.3.2
Parent bin: Coenzyme metabolism > chlorophyll metabolism > chlorophyll biosynthesis > protochlorophyllide oxidoreductase (POR) activities > light-independent POR complex

Genes assigned to this bin (10):
SEGI_00830, SEGI_01267, SEGI_03824, SEGI_12194, SEGI_12770, SEGI_20028, SEGI_29631, SEGI_32767, SEGI_36485, SEGI_38535
